MapMan bin: Carbohydrate metabolism > nucleotide sugar biosynthesis > UDP-L-arabinose biosynthesis
Species: Helianthus annuus
Database: MapMan bin assignment (PLAZA 5.0)
Identifier: 3.13.7
Parent bin: Carbohydrate metabolism > nucleotide sugar biosynthesis
Child terms with annotated genes: Carbohydrate metabolism > nucleotide sugar biosynthesis > UDP-L-arabinose biosynthesis > UDP-D-xylose 4-epimerase (4); Carbohydrate metabolism > nucleotide sugar biosynthesis > UDP-L-arabinose biosynthesis > salvage biosynthesis (2); Carbohydrate metabolism > nucleotide sugar biosynthesis > UDP-L-arabinose biosynthesis > UDP-L-arabinose mutase (13)

Carbohydrate metabolism > nucleotide sugar biosynthesis > UDP-L-arabinose biosynthesis > UDP-D-xylose 4-epimerase (4):
HanXRQChr01g0005501 HanXRQChr04g0119241 HanXRQChr16g0525901 HanXRQChr17g0564271

Carbohydrate metabolism > nucleotide sugar biosynthesis > UDP-L-arabinose biosynthesis > salvage biosynthesis (2):
HanXRQChr12g0384051 HanXRQChr17g0539291

Carbohydrate metabolism > nucleotide sugar biosynthesis > UDP-L-arabinose biosynthesis > UDP-L-arabinose mutase (13):
HanXRQChr09g0264811, HanXRQChr13g0408821, HanXRQChr15g0489021, HanXRQChr09g0273391, HanXRQChr13g0392491, HanXRQChr16g0498041, HanXRQChr05g0156911, HanXRQChr13g0408801, HanXRQChr08g0227391, HanXRQChr11g0333661, HanXRQChr01g0004881, HanXRQChr17g0538791, HanXRQChr02g0051161
